A KEGG organism pathway
Organism: Sarcophilus harrisii (Tasmanian devil) (Eukaryotes > Animals > Mammals > other Metatheria)
The steps and any description are KEGG's general ones. This genome's genes are matched to them by orthology.

Reaction sequence 1
1. Acyl-CoA + Acetyl-CoA => 3-Oxoacyl-CoA. Acyl-CoA + Acetyl-CoA <=> CoA + 3-Oxoacyl-CoA (R00391, EC 2.3.1.16). Catalysed by acetyl-CoA acyltransferase 2: ACAA2 (100919041); acetyl-CoA acyltransferase: HADHB (100926185).
2. 3-Oxoacyl-CoA <=> (3S)-3-Hydroxyacyl-CoA. (3S)-3-Hydroxyacyl-CoA + NAD+ <=> 3-Oxoacyl-CoA + NADH + H+ (R01778, EC 1.1.1.211, 1.1.1.35). Catalysed by 3-hydroxyacyl-CoA dehydrogenase: HADH (100933168); enoyl-CoA hydratase / long-chain 3-hydroxyacyl-CoA dehydrogenase: HADHA (100928252).
3. (3S)-3-Hydroxyacyl-CoA <=> trans-2,3-Dehydroacyl-CoA. (3S)-3-Hydroxyacyl-CoA <=> trans-2,3-Dehydroacyl-CoA + H2O (R02685, EC 4.2.1.17). Catalysed by enoyl-CoA hydratase: ECHS1 (100934811); enoyl-CoA hydratase / long-chain 3-hydroxyacyl-CoA dehydrogenase: HADHA.
4. trans-2,3-Dehydroacyl-CoA => Acyl-CoA. Acyl-CoA + NADP+ <=> trans-2,3-Dehydroacyl-CoA + NADPH + H+ (R07162, EC 1.3.1.38). Catalysed by mitochondrial enoyl-[acyl-carrier protein] reductase / trans-2-enoyl-CoA reductase: MECR (100917241).
5. From the substrate of step 1: Butanoyl-CoA + Acetyl-CoA => 3-Oxohexanoyl-CoA. Acetyl-CoA + Butanoyl-CoA <=> CoA + 3-Oxohexanoyl-CoA (R01177, EC 2.3.1.16). Catalysed by acetyl-CoA acyltransferase 2: ACAA2; acetyl-CoA acyltransferase: HADHB.
6. 3-Oxohexanoyl-CoA <=> (S)-Hydroxyhexanoyl-CoA. (S)-Hydroxyhexanoyl-CoA + NAD+ <=> 3-Oxohexanoyl-CoA + NADH + H+ (R04748, EC 1.1.1.211, 1.1.1.35). Catalysed by 3-hydroxyacyl-CoA dehydrogenase: HADH; enoyl-CoA hydratase / long-chain 3-hydroxyacyl-CoA dehydrogenase: HADHA.
7. (S)-Hydroxyhexanoyl-CoA <=> trans-Hex-2-enoyl-CoA. (S)-Hydroxyhexanoyl-CoA <=> trans-Hex-2-enoyl-CoA + H2O (R04749, EC 4.2.1.17). Catalysed by enoyl-CoA hydratase: ECHS1; enoyl-CoA hydratase / long-chain 3-hydroxyacyl-CoA dehydrogenase: HADHA.
8. trans-Hex-2-enoyl-CoA => Hexanoyl-CoA. trans-Hex-2-enoyl-CoA + NADPH + H+ <=> Hexanoyl-CoA + NADP+ (R06985, EC 1.3.1.38). Catalysed by mitochondrial enoyl-[acyl-carrier protein] reductase / trans-2-enoyl-CoA reductase: MECR.
9. Hexanoyl-CoA + Acetyl-CoA => 3-Oxooctanoyl-CoA. Hexanoyl-CoA + Acetyl-CoA <=> CoA + 3-Oxooctanoyl-CoA (R04747, EC 2.3.1.16). Catalysed by acetyl-CoA acyltransferase 2: ACAA2; acetyl-CoA acyltransferase: HADHB.
10. 3-Oxooctanoyl-CoA <=> (S)-3-Hydroxyoctanoyl-CoA. (S)-3-Hydroxyoctanoyl-CoA + NAD+ <=> 3-Oxooctanoyl-CoA + NADH + H+ (R04745, EC 1.1.1.211, 1.1.1.35). Catalysed by 3-hydroxyacyl-CoA dehydrogenase: HADH; enoyl-CoA hydratase / long-chain 3-hydroxyacyl-CoA dehydrogenase: HADHA.
11. (S)-3-Hydroxyoctanoyl-CoA <=> trans-Oct-2-enoyl-CoA. (S)-3-Hydroxyoctanoyl-CoA <=> trans-Oct-2-enoyl-CoA + H2O (R04746, EC 4.2.1.17). Catalysed by enoyl-CoA hydratase: ECHS1; enoyl-CoA hydratase / long-chain 3-hydroxyacyl-CoA dehydrogenase: HADHA.
12. trans-Oct-2-enoyl-CoA => Octanoyl-CoA. Octanoyl-CoA + NADP+ <=> trans-Oct-2-enoyl-CoA + NADPH + H+ (R03776, EC 1.3.1.38). Catalysed by mitochondrial enoyl-[acyl-carrier protein] reductase / trans-2-enoyl-CoA reductase: MECR.
13. Octanoyl-CoA + Acetyl-CoA => 3-Oxodecanoyl-CoA. Octanoyl-CoA + Acetyl-CoA <=> CoA + 3-Oxodecanoyl-CoA (R03778, EC 2.3.1.16). Catalysed by acetyl-CoA acyltransferase 2: ACAA2; acetyl-CoA acyltransferase: HADHB.
14. 3-Oxodecanoyl-CoA <=> (S)-Hydroxydecanoyl-CoA. (S)-Hydroxydecanoyl-CoA + NAD+ <=> 3-Oxodecanoyl-CoA + NADH + H+ (R04743, EC 1.1.1.211, 1.1.1.35). Catalysed by 3-hydroxyacyl-CoA dehydrogenase: HADH; enoyl-CoA hydratase / long-chain 3-hydroxyacyl-CoA dehydrogenase: HADHA.
15. (S)-Hydroxydecanoyl-CoA <=> trans-Dec-2-enoyl-CoA. (S)-Hydroxydecanoyl-CoA <=> trans-Dec-2-enoyl-CoA + H2O (R04744, EC 4.2.1.17). Catalysed by enoyl-CoA hydratase: ECHS1; enoyl-CoA hydratase / long-chain 3-hydroxyacyl-CoA dehydrogenase: HADHA.
16. trans-Dec-2-enoyl-CoA => Decanoyl-CoA. Decanoyl-CoA + NADP+ <=> trans-Dec-2-enoyl-CoA + NADPH + H+ (R04753, EC 1.3.1.38). Catalysed by mitochondrial enoyl-[acyl-carrier protein] reductase / trans-2-enoyl-CoA reductase: MECR.
17. Decanoyl-CoA + Acetyl-CoA => 3-Oxododecanoyl-CoA. Decanoyl-CoA + Acetyl-CoA <=> CoA + 3-Oxododecanoyl-CoA (R04742, EC 2.3.1.16). Catalysed by acetyl-CoA acyltransferase 2: ACAA2; acetyl-CoA acyltransferase: HADHB.
18. 3-Oxododecanoyl-CoA <=> (S)-3-Hydroxydodecanoyl-CoA. (S)-3-Hydroxydodecanoyl-CoA + NAD+ <=> 3-Oxododecanoyl-CoA + NADH + H+ (R04741, EC 1.1.1.211, 1.1.1.35). Catalysed by 3-hydroxyacyl-CoA dehydrogenase: HADH; enoyl-CoA hydratase / long-chain 3-hydroxyacyl-CoA dehydrogenase: HADHA.
19. (S)-3-Hydroxydodecanoyl-CoA <=> 2-trans-Dodecenoyl-CoA. (S)-3-Hydroxydodecanoyl-CoA <=> 2-trans-Dodecenoyl-CoA + H2O (R04170, EC 4.2.1.17). Catalysed by enoyl-CoA hydratase: ECHS1; enoyl-CoA hydratase / long-chain 3-hydroxyacyl-CoA dehydrogenase: HADHA.
20. 2-trans-Dodecenoyl-CoA => Lauroyl-CoA. Lauroyl-CoA + NADP+ <=> 2-trans-Dodecenoyl-CoA + NADPH + H+ (R03856, EC 1.3.1.38). Catalysed by mitochondrial enoyl-[acyl-carrier protein] reductase / trans-2-enoyl-CoA reductase: MECR.
21. Lauroyl-CoA + Acetyl-CoA => 3-Oxotetradecanoyl-CoA. Lauroyl-CoA + Acetyl-CoA <=> CoA + 3-Oxotetradecanoyl-CoA (R03858, EC 2.3.1.16). Catalysed by acetyl-CoA acyltransferase 2: ACAA2; acetyl-CoA acyltransferase: HADHB.
22. 3-Oxotetradecanoyl-CoA <=> (S)-3-Hydroxytetradecanoyl-CoA. (S)-3-Hydroxytetradecanoyl-CoA + NAD+ <=> 3-Oxotetradecanoyl-CoA + NADH (R04739, EC 1.1.1.211, 1.1.1.35). Catalysed by 3-hydroxyacyl-CoA dehydrogenase: HADH; enoyl-CoA hydratase / long-chain 3-hydroxyacyl-CoA dehydrogenase: HADHA.
23. (S)-3-Hydroxytetradecanoyl-CoA <=> trans-Tetradec-2-enoyl-CoA. (S)-3-Hydroxytetradecanoyl-CoA <=> trans-Tetradec-2-enoyl-CoA + H2O (R04740, EC 4.2.1.17). Catalysed by enoyl-CoA hydratase: ECHS1; enoyl-CoA hydratase / long-chain 3-hydroxyacyl-CoA dehydrogenase: HADHA.
24. trans-Tetradec-2-enoyl-CoA => Tetradecanoyl-CoA. Tetradecanoyl-CoA + NADP+ <=> trans-Tetradec-2-enoyl-CoA + NADPH + H+ (R03989, EC 1.3.1.38). Catalysed by mitochondrial enoyl-[acyl-carrier protein] reductase / trans-2-enoyl-CoA reductase: MECR.
25. Tetradecanoyl-CoA + Acetyl-CoA => 3-Oxopalmitoyl-CoA. Tetradecanoyl-CoA + Acetyl-CoA <=> CoA + 3-Oxopalmitoyl-CoA (R03991, EC 2.3.1.16). Catalysed by acetyl-CoA acyltransferase 2: ACAA2; acetyl-CoA acyltransferase: HADHB.
26. 3-Oxopalmitoyl-CoA <=> (S)-3-Hydroxyhexadecanoyl-CoA. (S)-3-Hydroxyhexadecanoyl-CoA + NAD+ <=> 3-Oxopalmitoyl-CoA + NADH + H+ (R04737, EC 1.1.1.211, 1.1.1.35). Catalysed by 3-hydroxyacyl-CoA dehydrogenase: HADH; enoyl-CoA hydratase / long-chain 3-hydroxyacyl-CoA dehydrogenase: HADHA.
27. (S)-3-Hydroxyhexadecanoyl-CoA <=> trans-Hexadec-2-enoyl-CoA. (S)-3-Hydroxyhexadecanoyl-CoA <=> trans-Hexadec-2-enoyl-CoA + H2O (R04738, EC 4.2.1.17). Catalysed by enoyl-CoA hydratase: ECHS1; enoyl-CoA hydratase / long-chain 3-hydroxyacyl-CoA dehydrogenase: HADHA.
28. trans-Hexadec-2-enoyl-CoA => Palmitoyl-CoA. Palmitoyl-CoA + NADP+ <=> trans-Hexadec-2-enoyl-CoA + NADPH + H+ (R01278, EC 1.3.1.38). Catalysed by mitochondrial enoyl-[acyl-carrier protein] reductase / trans-2-enoyl-CoA reductase: MECR.

Further reactions
  Palmitoyl-CoA => Hexadecanoic acid. Palmitoyl-CoA + H2O <=> CoA + Hexadecanoic acid (R01274, EC 3.1.2.2, 3.1.2.22). Catalysed by acyl-coenzyme A thioesterase 1/2/4: 100913369; palmitoyl-protein thioesterase: PPT1 (100917850), PPT2 (100933490); acyl-coenzyme A thioesterase 7: ACOT7 (100918199).
  Malonyl-CoA + Very-long-chain acyl-CoA => Very-long-chain 3-oxoacyl-CoA. Very-long-chain acyl-CoA + Malonyl-CoA <=> Very-long-chain 3-oxoacyl-CoA + CO2 + CoA (R10825, EC 2.3.1.199). Catalysed by elongation of very long chain fatty acids protein 6: ELOVL6 (100932904); elongation of very long chain fatty acids protein 2: ELOVL2 (100922613); elongation of very long chain fatty acids protein 5: ELOVL5 (100927609); elongation of very long chain fatty acids protein 1: ELOVL1 (100920560); elongation of very long chain fatty acids protein 3: ELOVL3 (100923989); elongation of very long chain fatty acids protein 4: ELOVL4 (100928562); elongation of very long chain fatty acids protein 7: ELOVL7 (100916522).
  Very-long-chain 3-oxoacyl-CoA => Very-long-chain (3R)-3-hydroxyacyl-CoA. Very-long-chain (3R)-3-hydroxyacyl-CoA + NADP+ <=> Very-long-chain 3-oxoacyl-CoA + NADPH + H+ (R10826, EC 1.1.1.330). Catalysed by 17beta-estradiol 17-dehydrogenase / very-long-chain 3-oxoacyl-CoA reductase: HSD17B12 (100917982), 100923950.
  Very-long-chain (3R)-3-hydroxyacyl-CoA => Very-long-chain trans-2,3-dehydroacyl-CoA. Very-long-chain (3R)-3-hydroxyacyl-CoA <=> Very-long-chain trans-2,3-dehydroacyl-CoA + H2O (R10827, EC 4.2.1.134). Catalysed by very-long-chain (3R)-3-hydroxyacyl-CoA dehydratase: HACD4 (100917310), HACD3 (100919102), HACD1 (100932461).
  Very-long-chain trans-2,3-dehydroacyl-CoA => Long-chain acyl-CoA. Very-long-chain acyl-CoA + NADP+ <=> Very-long-chain trans-2,3-dehydroacyl-CoA + NADPH + H+ (R10828, EC 1.3.1.93). Catalysed by very-long-chain enoyl-CoA reductase: TECR (100914010), 116423386.
  Long-chain acyl-CoA => Long-chain fatty acid. Long-chain acyl-CoA + H2O <=> Long-chain fatty acid + CoA (R09450, EC 3.1.2.2). Catalysed by acyl-coenzyme A thioesterase 1/2/4: 100913369; acyl-coenzyme A thioesterase 7: ACOT7; acyl-coenzyme A thioesterase THEM5: THEM5 (100923968); acyl-coenzyme A thioesterase MBLAC2: MBLAC2 (100931545).

Compounds on the reference map, across all species
Acetyl-CoA; Acyl-CoA; Malonyl-CoA; Butanoyl-CoA; Palmitoyl-CoA; Fatty acid; Hexadecanoic acid; 3-Oxoacyl-CoA; 2,3-Dehydroacyl-CoA; Long-chain fatty acid; (3S)-3-Hydroxyacyl-CoA; trans-2,3-Dehydroacyl-CoA; Lauroyl-CoA; Octanoyl-CoA; Tetradecanoyl-CoA; Long-chain acyl-CoA; 2-trans-Dodecenoyl-CoA; (S)-3-Hydroxyhexadecanoyl-CoA; 3-Oxopalmitoyl-CoA; (S)-3-Hydroxytetradecanoyl-CoA; 3-Oxotetradecanoyl-CoA; (S)-3-Hydroxydodecanoyl-CoA; 3-Oxododecanoyl-CoA; (S)-Hydroxydecanoyl-CoA; 3-Oxodecanoyl-CoA; (S)-3-Hydroxyoctanoyl-CoA; 3-Oxooctanoyl-CoA; (S)-Hydroxyhexanoyl-CoA; 3-Oxohexanoyl-CoA; Hexanoyl-CoA; trans-Hex-2-enoyl-CoA; trans-Hexadec-2-enoyl-CoA; trans-Tetradec-2-enoyl-CoA; Decanoyl-CoA; trans-Dec-2-enoyl-CoA; trans-Oct-2-enoyl-CoA; Very-long-chain acyl-CoA; Very-long-chain 3-oxoacyl-CoA; Very-long-chain (3R)-3-hydroxyacyl-CoA; Very-long-chain trans-2,3-dehydroacyl-CoA

This pathway is Fatty acid elongation - Sarcophilus harrisii (Tasmanian devil).
KEGG pathway shr00062
Class: Metabolism > Lipid metabolism

Modules complete in this genome
  Fatty acid elongation in endoplasmic reticulum (M00415)
  Fatty acid elongation in mitochondria (M00085)

Related pathways
  Fatty acid degradation
